Hydrogenobaculum sp. SHO
========================

Carbohydrate-active enzymes of this genome, by CAZy family (locus or protein name [GenBank protein]).
Taxonomy ID: 547145
Lineage: cellular organisms; Bacteria; Pseudomonadati; Aquificota; Aquificia; Aquificales; Aquificaceae; Hydrogenobaculum; unclassified Hydrogenobaculum
Glycoside Hydrolases (GH) in 8 proteins; GlycosylTransferases (GT) in 26 proteins; Carbohydrate Esterases (CE) in 1 proteins; Carbohydrate-Binding Modules (CBM) in 2 proteins

GH23 (5): HydSHO_0549 [AEG46236.1]; HydSHO_0077 [AEG45775.1]; HydSHO_1024 [AEG46699.1]; HydSHO_0211 [AEG45905.1]; HydSHO_1308 [AEG46975.1]
GH57 (2): HydSHO_0794 [AEG46474.1]; HydSHO_0117 [AEG45814.1]
GT2 (4): HydSHO_1365 [AEG47031.1]; HydSHO_0579 [AEG46265.1]; HydSHO_1539 [AEG47199.1]; HydSHO_1295 [AEG46965.1]
GT4 (9): HydSHO_1124 [AEG46797.1]; HydSHO_1544 [AEG47202.1]; HydSHO_1533 [AEG47193.1]; HydSHO_0695 [AEG46379.1]; HydSHO_1439 [AEG47102.1]; HydSHO_0420 [AEG46111.1]; HydSHO_1265 [AEG46935.1]; HydSHO_0694 [AEG46378.1]; HydSHO_0967 [AEG46642.1]
GT4+GT4+GT4 (1): HydSHO_1538 [AEG47198.1]
GT5 (1): HydSHO_0004 [AEG45703.1]
GT9 (2): HydSHO_0657 [AEG46343.1]; HydSHO_1058 [AEG46733.1]
GT28 (1): HydSHO_0213 [AEG45907.1]
GT30 (1): HydSHO_0676 [AEG46360.1]
GT35 (1): HydSHO_1056 (fragment) [AEG46731.1]
GT51 (1): HydSHO_0436 [AEG46124.1]
GT83 (1): HydSHO_0854 [AEG46532.1]
GT119 (2): HydSHO_1117 [AEG46790.1]; HydSHO_0212 [AEG45906.1]
GTnc (2): HydSHO_1584 [AEG47240.1]; HydSHO_1586 [AEG47242.1]
CE11 (1): HydSHO_0629 [AEG46315.1]
CBM48+GH13 (1): HydSHO_0603 [AEG46289.1]
CBM50+CBM50 (1): HydSHO_0168 [AEG45864.1]